MapMan bin: Lipid metabolism > sphingolipid metabolism > sphingolipid phosphorylation > long-chain base phosphate metabolism > sphingoid long-chain base kinase *(LCBK2)
Species: Solanum tuberosum
Database: MapMan bin assignment (Mercator4 v7, UniTato)
Identifier: 5.3.5.3.2
Parent bin: Lipid metabolism > sphingolipid metabolism > sphingolipid phosphorylation > long-chain base phosphate metabolism

Genes assigned to this bin (1):
- Soltu.DM.01G034100
